mTOR signaling pathway - Dreissena polymorpha (zebra mussel)
KEGG pathway dpol04150
Organism: Dreissena polymorpha (zebra mussel) (Eukaryotes > Animals > other Protostomes > Mollusks)
Derived from the reference map by orthology, which does not show that the pathway is active here.
Class: Environmental Information Processing > Signal transduction

The mammalian (mechanistic) target of rapamycin (mTOR) is a highly conserved serine/threonine protein kinase, which exists in two complexes termed mTOR complex 1 (mTORC1) and 2 (mTORC2). mTORC1 contains mTOR, Raptor, PRAS40, Deptor, mLST8, Tel2 and Tti1. mTORC1 is activated by the presence of growth factors, amino acids, energy status, stress and oxygen levels to regulate several biological processes, including lipid metabolism, autophagy, protein synthesis and ribosome biogenesis. On the other hand, mTORC2, which consists of mTOR, mSin1, Rictor, Protor, Deptor, mLST8, Tel2 and Tti1, responds to growth factors and controls cytoskeletal organization, metabolism and survival.

Interactions and regulation (reference wiring, genes placed by orthology):
* 127839209 [MIOS] group (127839209 [MIOS], 127881112 [SEH1], 127881574 [SEH1], 127861411 [WDR24], 127862457 [WDR24], 127846427 [WDR59], 127868974 [SEC13]) inhibits 127851037 [DEPDC5]/127842364 [NPRL3].
* 127851037 [DEPDC5]/127842364 [NPRL3] inhibits 127836674 [RRAGA_B].
* 127836674 [RRAGA_B] binds 127848976 [RRAGC_D].
* AMP activates 127867508 [PRKAA].
* 127867508 [PRKAA] activates 127871499 [TBC1D7] by phosphorylation.
* 127867508 [PRKAA] inhibits 127861143 [MTOR] by phosphorylation.
* 127871499 [TBC1D7] inhibits 127859401 [RHEB].
* 127859401 [RHEB] activates 127861143 [MTOR].
* 127861143 [MTOR] binds 127868985 [MLST8], 127867421 [TELO2], 127866545 [RAPTOR] and 127881932 [TTI1].
* 127861143 [MTOR] activates 127833828 [CLIP1] and 127856279 [RPS6KB] by phosphorylation.
* 127861143 [MTOR] inhibits 127855282 [ULK1] and 127866194 [EIF4EBP1] by phosphorylation.
* 127867421 [TELO2] binds 127881932 [TTI1].
* 127866194 [EIF4EBP1] inhibits 127868165 [EIF4E]/127834456 [EIF4E].
* 127856279 [RPS6KB] activates 127859486 [EIF4B] and 127877448 [RP-S6e] by phosphorylation.
* The complex of 127879399 [STK11] + 127863876 [STRADA] + 127834970 [CAB39] activates 127867508 [PRKAA] by phosphorylation.
* 127863141 [SLC38A9] activates 127878223 [LAMTOR1] group (127878223 [LAMTOR1], 127866445 [LAMTOR2], 127866446 [LAMTOR2], 127865909 [LAMTOR3], 127833405 [LAMTOR4], 127881525 [LAMTOR5]).
* 127878223 [LAMTOR1] group activates the complex of 127836674 [RRAGA_B] + 127848976 [RRAGC_D].
* The complex of 127836674 [RRAGA_B] + 127848976 [RRAGC_D] activates 127861143 [MTOR].
* 127860239 [ATPeV1A] group (127860239 [ATPeV1A], 127842493 [ATPeV1B], 127866929 [ATPeV1C], 127854150 [ATPeV1C], 127874945 [ATPeV1D], 127852322 [ATPeV1E], 127861274 [ATPeV1F], 127837757 [ATPeV1G], 127838189 [ATPeV1G], 127847064 [ATPeV1H]) activates 127878223 [LAMTOR1] group.
* 127868595 [FLCN] activates the complex of 127836674 [RRAGA_B] + 127848976 [RRAGC_D].
* 127855266 [SKP2] inhibits 127836674 [RRAGA_B] by ubiquitination.
* 127881366 [WNT1] group (127881366 [WNT1], 127881845 [WNT2], 127880515 [WNT2], 127841430 [WNT4], 127879059 [WNT4], 127882341 [WNT5], 127881367 [WNT6], 127858808 [WNT7], 127866510 [WNT8], 127881364 [WNT9], 127848248 [WNT10], 127834683 [WNT11], 127881667 [WNT16], 127831145 [WNT16]) activates the complex of 127847203 [FZD1_7] group (127847203 [FZD1_7], 127849025 [FZD1_7], 127853015 [FZD4], 127847897 [FZD5_8], 127850604 [FZD9_10]) + 127836292 [LRP5_6].
* The complex of 127847203 [FZD1_7] group + 127836292 [LRP5_6] activates 127832462 [DVL].
* 127832462 [DVL] inhibits 127860353 [GSK3B].
* 127860353 [GSK3B] activates 127871499 [TBC1D7] by phosphorylation.
* 127847203 [FZD1_7] group binds 127836292 [LRP5_6].
* 127861883 [DEPTOR]/127862127 [DEPTOR] inhibits 127861143 [MTOR].
* 127870841 [AKT] activates 127865919 [IKBKA].
* 127870841 [AKT] inhibits 127871499 [TBC1D7] by phosphorylation.
* 127865919 [IKBKA] activates 127861143 [MTOR] by phosphorylation.
* 127861143 [MTOR] activates 127882147 [RHOA]/127873649 [RHOA]/127860245 [RHOA] and 127850125 [PRKCA] by phosphorylation.
* 127868759 [PTEN] inhibits Phosphatidylinositol-3,4,5-trisphosphate by phosphorylation.
* 127850915 [INSR] activates 127867621 [GRB2].
* 127867621 [GRB2] activates 127875151 [SOS].
* 127875151 [SOS] activates 127841182 [KRAS]/127841695 [KRAS].
* 127841182 [KRAS]/127841695 [KRAS] activates 127832079 [BRAF].
* 127832079 [BRAF] activates 127876878 [MAP2K1] by phosphorylation.
* 127876878 [MAP2K1] activates 127835283 [ERK] by phosphorylation.
* 127835283 [ERK] activates 127849592 [RPS6KA] by phosphorylation.
* 127835283 [ERK] inhibits 127871499 [TBC1D7] by phosphorylation.
* 127849592 [RPS6KA] inhibits 127871499 [TBC1D7] by phosphorylation.
* 127881822 [PIK3CA_B_D] group (127881822 [PIK3CA_B_D], 127881898 [PIK3CA_B_D], 127866217 [PIK3CA_B_D], 127872639 [PIK3CA_B_D], 127855132 [PIK3CA_B_D], 127841017 [PIK3CA_B_D], 127865696 [PIK3R1_2_3], 127858678 [PIK3R1_2_3], 127861474 [PIK3R1_2_3], 127862725 [PIK3R1_2_3]) activates Phosphatidylinositol-3,4,5-trisphosphate.
* 127881822 [PIK3CA_B_D] group activates 127861143 [MTOR] by phosphorylation.

Genes:
* 127844803: large neutral amino acids transporter small subunit 1-like [K13780]
* 127844896: large neutral amino acids transporter small subunit 2-like [K13780]
* 127876056: large neutral amino acids transporter small subunit 1-like [K13780]
* 127877257: large neutral amino acids transporter small subunit 2-like [K13780]
* 127877674: large neutral amino acids transporter small subunit 1-like [K13780]
* 127879406: large neutral amino acids transporter small subunit 1-like [K13780]
* 127879770: large neutral amino acids transporter small subunit 1-like [K13780]
* 127863141: sodium-coupled neutral amino acid transporter 9-like [K14995]
* 127860239: V-type proton ATPase catalytic subunit A [K02145; EC 7.1.2.2]
* 127842493: V-type proton ATPase subunit B [K02147]
* 127866929: V-type proton ATPase subunit C 1-A-like [K02148]
* 127854150: V-type proton ATPase subunit C 1-A-like [K02148]
* 127874945: V-type proton ATPase subunit D-like [K02149]
* 127852322: V-type proton ATPase subunit E-like [K02150]
* 127861274: V-type proton ATPase subunit F-like [K02151]
* 127837757: V-type proton ATPase subunit G 1-like [K02152]
* 127838189: V-type proton ATPase subunit G 1-like [K02152]
* 127847064: V-type proton ATPase subunit H-like [K02144]
* 127878223: ragulator complex protein LAMTOR1-like [K20397]
* 127866445: ragulator complex protein LAMTOR2-like [K20398]
* 127866446: ragulator complex protein LAMTOR2-like [K20398]
* 127865909: ragulator complex protein LAMTOR3-B-like [K04370]
* 127833405: ragulator complex protein LAMTOR4-like [K20399]
* 127881525: ragulator complex protein LAMTOR5-like isoform X1 [K16344]
* 127868595: folliculin-like isoform X1 [K09594]
* 127836674: ras-related GTP-binding protein A [K16185]
* 127848976: ras-related GTP-binding protein C-like [K16186]
* 127839209: GATOR complex protein MIOS-like [K20407]
* 127881112: nucleoporin SEH1-like isoform X1 [K14299]
* 127881574: nucleoporin SEH1-like isoform X1 [K14299]
* 127861411: GATOR complex protein WDR24-like isoform X1 [K20408]
* 127862457: GATOR complex protein WDR24-like [K20408]
* 127846427: GATOR complex protein WDR59-like isoform X1 [K20409]
* 127868974: protein SEC13 homolog [K14004]
* 127851037: GATOR complex protein Iml1-like isoform X1 [K20404]
* 127842364: GATOR complex protein NPRL3-like isoform X1 [K20406]
* 127855266: S-phase kinase-associated protein 2-like [K03875]
* 127866545: regulatory-associated protein of mTOR-like isoform X1 [K07204]
* 127861143: serine/threonine-protein kinase mTOR-like [K07203; EC 2.7.11.1]
* 127861883: DEP domain-containing mTOR-interacting protein-like [K20402]
* 127862127: DEP domain-containing mTOR-interacting protein-like [K20402]
* 127868985: target of rapamycin complex subunit lst8-like isoform X1 [K08266]
* 127867421: telomere length regulation protein TEL2 homolog isoform X1 [K11137]
* 127881932: TELO2-interacting protein 1 homolog [K20403]
* 127833828: CAP-Gly domain-containing linker protein 1-like isoform X1 [K10421]
* 127855282: serine/threonine-protein kinase unc-51-like isoform X1 [K21357; EC 2.7.11.1]
* 127866194: eukaryotic translation initiation factor 4E-binding protein 1-like [K07205]
* 127868165: eukaryotic translation initiation factor 4E-like [K03259]
* 127834456: eukaryotic translation initiation factor 4E type 2-like [K03259]
* 127856279: ribosomal protein S6 kinase beta-1-like [K04688; EC 2.7.11.1]
* 127859486: eukaryotic translation initiation factor 4B-like isoform X1 [K03258]
* 127877448: 40S ribosomal protein S6-like [K02991]
* 127863876: STE20-related kinase adapter protein alpha-like [K08271]
* 127879399: serine/threonine-protein kinase stk11-like [K07298; EC 2.7.11.1]
* 127834970: protein Mo25-like [K08272]
* 127867508: 5'-AMP-activated protein kinase catalytic subunit alpha-2-like isoform X1 [K07198; EC 2.7.11.31]
* 127871499: TBC1 domain family member 7-like [K20396]
* 127859401: GTP-binding protein Rheb-like [K07208]
* 127881366: protein Wnt-1-like [K03209]
* 127881845: protein Wnt-2b-A-like [K00182]
* 127880515: protein Wnt-2b-A-like [K00182]
* 127841430: protein Wnt-4-like [K00408]
* 127879059: protein Wnt-4-like [K00408]
* 127882341: protein Wnt-5a-like [K00444]
* 127881367: protein Wnt-6-like [K00445]
* 127858808: protein Wnt-7b-like isoform X1 [K00572]
* 127866510: protein Wnt-8b-like [K00714]
* 127881364: protein Wnt-9a-like isoform X1 [K01064]
* 127848248: protein Wnt-10b-like [K01357]
* 127834683: protein Wnt-11b-2-like [K01384]
* 127881667: protein Wnt-16-like [K01558]
* 127831145: protein Wnt-16-like [K01558]
* 127847203: frizzled-2-like [K02432]
* 127849025: frizzled-2-like [K02432]
* 127853015: frizzled-4-like [K02354]
* 127847897: frizzled-5-like [K02375]
* 127850604: frizzled-9-like [K02842]
* 127836292: LOW QUALITY PROTEIN: low-density lipoprotein receptor-related protein 6-like [K03068]
* 127832462: segment polarity protein dishevelled homolog DVL-3-like isoform X1 [K02353]
* 127860353: glycogen synthase kinase-3 beta-like isoform X1 [K03083; EC 2.7.11.26]
* 127850915: insulin-like peptide receptor isoform X1 [K04527; EC 2.7.10.1]
* 127867621: growth factor receptor-bound protein 2-like isoform X1 [K04364]
* 127875151: son of sevenless homolog 2-like [K03099]
* 127841182: GTPase HRas [K07827]
* 127841695: GTPase HRas [K07827]
* 127832079: serine/threonine-protein kinase A-Raf-like isoform X1 [K04365; EC 2.7.11.1]
* 127876878: dual specificity mitogen-activated protein kinase kinase 1-like isoform X1 [K04368; EC 2.7.12.2]
* 127835283: mitogen-activated protein kinase 1-like isoform X1 [K04371; EC 2.7.11.24]
* 127849592: ribosomal protein S6 kinase alpha-1-like isoform X1 [K04373; EC 2.7.11.1]
* 127865696: phosphatidylinositol 3-kinase regulatory subunit gamma-like [K02649]
* 127858678: phosphatidylinositol 3-kinase regulatory subunit gamma-like isoform X1 [K02649]
* 127861474: phosphatidylinositol 3-kinase regulatory subunit gamma-like [K02649]
* 127862725: phosphatidylinositol 3-kinase regulatory subunit gamma-like [K02649]
* 127881822: phosphatidylinositol 4,5-bisphosphate 3-kinase catalytic subunit alpha isoform-like [K00922; EC 2.7.1.153]
* 127881898: phosphatidylinositol 4,5-bisphosphate 3-kinase catalytic subunit alpha isoform-like [K00922; EC 2.7.1.153]
* 127866217: phosphatidylinositol 4,5-bisphosphate 3-kinase catalytic subunit alpha isoform-like [K00922; EC 2.7.1.153]
* 127872639: phosphatidylinositol 4,5-bisphosphate 3-kinase catalytic subunit alpha isoform-like [K00922; EC 2.7.1.153]
* 127855132: phosphatidylinositol 4,5-bisphosphate 3-kinase catalytic subunit delta isoform-like isoform X1 [K00922; EC 2.7.1.153]
* 127841017: phosphatidylinositol 4,5-bisphosphate 3-kinase catalytic subunit alpha isoform-like [K00922; EC 2.7.1.153]
* 127868759: phosphatidylinositol 3,4,5-trisphosphate 3-phosphatase and dual-specificity protein phosphatase PTEN-like isoform X1 [K01110; EC 3.1.3.16, 3.1.3.48, 3.1.3.67]
* 127870841: RAC-beta serine/threonine-protein kinase B-like isoform X1 [K04456; EC 2.7.11.1]
* 127865919: inhibitor of nuclear factor kappa-B kinase subunit alpha-like isoform X1 [K04467; EC 2.7.11.10]
* 127844952: target of rapamycin complex 2 subunit MAPKAP1-like [K20410]
* 127837371: target of rapamycin complex 2 subunit MAPKAP1-like [K20410]
* 127882147: ras-like GTP-binding protein RHO [K04513]
* 127873649: uncharacterized protein LOC127873649 [K04513]
* 127860245: ras-like GTP-binding protein RHO [K04513]
* 127850125: calcium-dependent protein kinase C-like isoform X1 [K02677; EC 2.7.11.13]
